MapMan bin: Lipid metabolism > lipid degradation > fatty acid degradation > auxiliary degradation activities > acyl-CoA thioesterase
Species: Chlamydomonas reinhardtii
Database: MapMan bin assignment (PLAZA 5.0)
Identifier: 5.7.3.5.4
Parent bin: Lipid metabolism > lipid degradation > fatty acid degradation > auxiliary degradation activities

Genes assigned to this bin (1):
- CHLRE_04g213761v5 (uncharacterized protein)
